MapMan bin: Coenzyme metabolism > chlorophyll metabolism > chlorophyll biosynthesis > magnesium-chelatase complex > component CHLD
Species: Glycine max
Database: MapMan bin assignment (MapMan store resource 533)
Identifier: 7.13.1.1.1
Parent bin: Coenzyme metabolism > chlorophyll metabolism > chlorophyll biosynthesis > magnesium-chelatase complex

Genes assigned to this bin (2):
- LOC100775919 (magnesium-chelatase subunit ChlD, chloroplastic)
- LOC100816614 (magnesium-chelatase subunit ChlD, chloroplastic)
